Gluconeogenesis in Clostridium vincentii

Class: Carbohydrate biosynthesis. Proteins placed by automatic annotation (unreviewed entries).

Member: fructose-bisphosphatase (EC 3.1.3.11). Genes: fbp (CLVI_20300, A0A2T0BDZ0)
  beta-D-fructose 1,6-bisphosphate + H2O = beta-D-fructose 6-phosphate + phosphate [RHEA:11064]
Member: glucose-6-phosphate isomerase (EC 5.3.1.9). Genes: pgi (CLVI_34410, A0A2T0B4F7)
  alpha-D-glucose 6-phosphate = beta-D-fructose 6-phosphate [RHEA:11816]
Member: triose-phosphate isomerase (EC 5.3.1.1). Genes: tpiA (CLVI_01070, A0A2T0BL09)
  D-glyceraldehyde 3-phosphate = dihydroxyacetone phosphate [RHEA:18585]
Member: pyruvate carboxylase (EC 6.4.1.1). Genes: cfiB (CLVI_20310, A0A2T0BDX7)
  hydrogencarbonate + pyruvate + ATP = oxaloacetate + ADP + phosphate + H(+) [RHEA:20844]
